One subsystem of AGORA2 Leuconostoc argentinum KCTC 3773, a genome-scale metabolic model of Leuconostoc argentinum KCTC 3773, version 2.01: 5 reactions and 4 genes.
Reactions are grouped by the subsystem they have in other AGORA2 strains.

- H2O + Stachyose ⇌ D-Galactose + Raffinose in the cytoplasm. a-galactosidase (stachyose) (EC 3.2.1.22), encoded by g.28083.CDS.1238.
- H2O + Raffinose → D-Galactose + Sucrose in the cytoplasm. Raffinose galactohydrolase (EC 3.2.1.22), encoded by g.28083.CDS.1238.
- H2O + Sucrose → D-Fructose + D-glucose in the cytoplasm. sucrose hydrolyzing enzyme (EC 3.2.1.26), encoded by g.28083.CDS.1463 or g.28083.CDS.1003.
- H2O + Raffinose → D-Fructose + Melibiose in the cytoplasm. raffinose hydrolyzing enzyme (EC 3.2.1.26), encoded by g.28083.CDS.869.
- H2O + Melibiose → D-Galactose + D-glucose in the cytoplasm. a-galactosidase (melibiose) (EC 3.2.1.22), encoded by g.28083.CDS.1238.

Genes: g.28083.CDS.1238, g.28083.CDS.869, g.28083.CDS.1463, g.28083.CDS.1003

Subsystem: Plant polysaccharide degradation